L-lysine biosynthesis via DAP pathway in Cordyceps javanica

Class: Amino-acid biosynthesis. Proteins placed by automatic annotation (unreviewed entries).

Sub-pathway: (S)-tetrahydrodipicolinate from L-aspartate
Step 2 of 4: aspartate-semialdehyde dehydrogenase (EC 1.2.1.11). Genes: IF1G_08014 (A0A545VU11)
  L-aspartate 4-semialdehyde + phosphate + NADP(+) = 4-phospho-L-aspartate + NADPH + H(+) [RHEA:24284]

Sub-pathway: LL-2,6-diaminopimelate from (S)-tetrahydrodipicolinate (succinylase route)
Step 3 of 3: succinyl-diaminopimelate desuccinylase (EC 3.5.1.18). Genes: IF1G_06923 (A0A545VW24)
  N-succinyl-(2S,6S)-2,6-diaminopimelate + H2O = (2S,6S)-2,6-diaminopimelate + succinate [RHEA:22608]
